Starch and sucrose metabolism - Paraglaciecola sp. T6c
KEGG pathway pat00500
Organism: Paraglaciecola sp. T6c (Prokaryotes > Bacteria > other Gammaproteobacteria > Paraglaciecola)
The steps and any description are KEGG's general ones. This genome's genes are matched to them by orthology.
Class: Metabolism > Carbohydrate metabolism

## Glycogen biosynthesis, glucose-1P => glycogen/starch (module M00854, complete in this genome)
1) D-Glucose 1-phosphate => UDP-glucose. UTP + D-Glucose 1-phosphate <=> Diphosphate + UDP-glucose (R00289, EC 2.7.7.9). Catalysed by UTP--glucose-1-phosphate uridylyltransferase: Patl_3199.
2) UDP-glucose => Amylose. Reaction R00292. No gene is listed for this step.
3) From the substrate of step 1: D-Glucose 1-phosphate => ADP-glucose. ATP + D-Glucose 1-phosphate <=> Diphosphate + ADP-glucose (R00948, EC 2.7.7.27). Catalysed by glucose-1-phosphate adenylyltransferase: Patl_2084, Patl_2932, Patl_3581.
4) ADP-glucose => Amylose. ADP-glucose + Amylose <=> ADP + Amylose (R02421, EC 2.4.1.21). Catalysed by starch synthase: Patl_0080.
5) Amylose <=> Starch (R02110, EC 2.4.1.18). Catalysed by 1,4-alpha-glucan branching enzyme: Patl_1636, Patl_2113.

## Glycogen degradation, glycogen => glucose-6P (module M00855, complete in this genome)
1) Starch => D-Glucose 1-phosphate. Starch + Orthophosphate <=> Amylose + D-Glucose 1-phosphate (R02111, EC 2.4.1.1). Catalysed by glycogen phosphorylase: Patl_2197; 4-alpha-glucanotransferase: Patl_1635; pullulanase: Patl_1941.
2) D-Glucose 1-phosphate <=> D-Glucose 6-phosphate (R08639, EC 5.4.2.2). Catalysed by phosphoglucomutase: Patl_2198.

## Further reactions
Starch => Maltodextrin. Starch + n H2O <=> (n+1) Maltodextrin (R11261, EC 3.2.1.68). Catalysed by isoamylase: Patl_1637.
D-Glucose 1-phosphate => CDP-glucose. CTP + D-Glucose 1-phosphate <=> Diphosphate + CDP-glucose (R00956, EC 2.7.7.33). Catalysed by glucose-1-phosphate cytidylyltransferase: Patl_3063.
D-Glucose => D-Glucose 6-phosphate. ATP + D-Glucose <=> ADP + D-Glucose 6-phosphate (R00299, EC 2.7.1.2). Catalysed by glucokinase: Patl_0973.
alpha,alpha-Trehalose => D-Glucose. alpha,alpha-Trehalose + H2O <=> 2 D-Glucose (R00010, EC 3.2.1.28). Catalysed by alpha,alpha-trehalase: Patl_1825.
D-Glucose 6-phosphate <=> D-Fructose 6-phosphate (R00771, EC 5.3.1.9). Catalysed by glucose-6-phosphate isomerase: Patl_3623.
alpha,alpha-Trehalose => alpha,alpha'-Trehalose 6-phosphate. alpha,alpha-Trehalose + Protein N(pi)-phospho-L-histidine <=> alpha,alpha'-Trehalose 6-phosphate + Protein histidine (R02780, EC 2.7.1.201). Catalysed by sugar PTS system EIIA component: Patl_2509.
Cellobiose => D-Glucose. Cellobiose + H2O <=> 2 D-Glucose (R00306, EC 3.2.1.21). Catalysed by beta-glucosidase: Patl_0825.
Cellobiose => D-Glucose 1-phosphate + D-Glucose. Cellobiose + Orthophosphate <=> D-Glucose 1-phosphate + D-Glucose (R00952, EC 2.4.1.20). Catalysed by cellobiose phosphorylase: Patl_3274.
Cellulose => Cellodextrin. Cellulose + H2O <=> Cellulose + Cellodextrin (R11307, EC 3.2.1.4). Catalysed by endoglucanase: Patl_1404.
Cellodextrin => Cellobiose + D-Glucose. Cellodextrin + (n-2) H2O <=> (n-2) D-Glucose + Cellobiose (R02887, EC 3.2.1.21). Catalysed by beta-glucosidase: Patl_0825.
Cellodextrin <=> Cellobiose (R11308, EC 3.2.1.4). Catalysed by endoglucanase: Patl_1404.
Starch <=> Dextrin + Maltose (R02112, EC 3.2.1.1). Catalysed by alpha-amylase: Patl_2859.
Maltose => Maltose 6'-phosphate. Protein N(pi)-phospho-L-histidine + Maltose <=> Protein histidine + Maltose 6'-phosphate (R04111, EC 2.7.1.208). Catalysed by sugar PTS system EIIA component: Patl_2509.
Maltose => D-Glucose + Amylose. Amylose + n D-Glucose <=> n Maltose (R05196, EC 2.4.1.25). Catalysed by 4-alpha-glucanotransferase: Patl_1635.
Maltodextrin => Maltose. Maltodextrin + H2O <=> Maltose (R11262, EC 3.2.1.1). Catalysed by alpha-amylase: Patl_2859.
D-Fructose => D-Fructose 6-phosphate. ATP + D-Fructose <=> ADP + D-Fructose 6-phosphate (R00760, EC 2.7.1.4). Catalysed by fructokinase: Patl_4122.
Sucrose <=> D-Fructose + D-Glucose 1-phosphate. Sucrose + Orthophosphate <=> D-Fructose + D-Glucose 1-phosphate (R00803, EC 2.4.1.7). Catalysed by sucrose phosphorylase: Patl_2164.
Sucrose => D-Fructose + Amylose. Sucrose + Amylose <=> D-Fructose + Amylose (R01823, EC 2.4.1.4). Catalysed by amylosucrase: Patl_3820.
beta-D-Glucoside => D-Glucose. beta-D-Glucoside + H2O <=> D-Glucose + ROH (R03527, EC 3.2.1.21). Catalysed by beta-glucosidase: Patl_0825.

## Compounds on the reference map, across all species
UDP-glucose; D-Glucose; D-Fructose 6-phosphate; Sucrose; D-Glucose 6-phosphate; D-Fructose; D-Glucose 1-phosphate; Cellobiose; Maltose; Isomaltose; Starch; Dextran; GDP-glucose; ADP-glucose; CDP-glucose; beta-D-Glucose 1-phosphate; alpha,alpha'-Trehalose 6-phosphate; Amylose; Dextrin; Cellulose; beta-D-Glucoside; 1,3-beta-D-Glucan; Cyclomaltodextrin; alpha,alpha-Trehalose; alpha-D-Glucose 1,6-bisphosphate; Levanbiose; Cellodextrin; Maltodextrin; Sucrose 6'-phosphate; Maltose 6'-phosphate; (2,1-beta-D-Fructosyl)n; 6-Phospho-beta-D-glucosyl-(1,4)-D-glucose; 3-Ketosucrose; Levan; 1-alpha-D-[(1->4)-alpha-D-Glucosyl](n-1)-alpha-D-glucopyranoside; Sucrose 6-phosphate; alpha-Maltose 1-phosphate

## Modules complete in this genome
Glycogen degradation, glycogen => glucose-6P (M00855)
Glycogen biosynthesis, glucose-1P => glycogen/starch (M00854)

## Related pathways
Glycolysis / Gluconeogenesis; Amino sugar and nucleotide sugar metabolism
